Lipid metabolism > lipid droplet-associated activities
Saccharum spontaneum, MapMan bin assignment (PLAZA 5.0)

Identifier: 5.9
Parent bin: Lipid metabolism
Child terms with annotated genes: Lipid metabolism > lipid droplet-associated activities > lipid droplet biogenesis factor (SEIPIN) (8); Lipid metabolism > lipid droplet-associated activities > lipid droplet structural protein (OLEOSIN/OLO) (9); Lipid metabolism > lipid droplet-associated activities > peroxygenase (CALEOSIN/CLO/PXG) (23); Lipid metabolism > lipid droplet-associated activities > dehydrogenase (STEROLEOSIN/SLO/HSD) (22); Lipid metabolism > lipid droplet-associated activities > associated factor (LDAP) (6); Lipid metabolism > lipid droplet-associated activities > associated factor (LDIP) (4); Lipid metabolism > lipid droplet-associated activities > associated factor (OBAP) (4)

Lipid metabolism > lipid droplet-associated activities > lipid droplet biogenesis factor (SEIPIN) (8):
- Sspon.02G0009240-1A
- Sspon.02G0009240-1P
- Sspon.02G0009240-2B
- Sspon.02G0009240-3C
- Sspon.02G0009240-4D
- Sspon.05G0019600-1A
- Sspon.05G0029930-1B
- Sspon.05G0029930-2D

Lipid metabolism > lipid droplet-associated activities > lipid droplet structural protein (OLEOSIN/OLO) (9):
- Sspon.03G0032100-1B
- Sspon.07G0001540-1A
- Sspon.05G0005940-2C
- Sspon.07G0001540-3C
- Sspon.03G0032100-2C
- Sspon.05G0005940-1A
- Sspon.01G0056570-2D
- Sspon.01G0056570-1C
- Sspon.07G0001540-2B

Lipid metabolism > lipid droplet-associated activities > peroxygenase (CALEOSIN/CLO/PXG) (23):
- Sspon.01G0054380-1C
- Sspon.05G0007230-1A
- Sspon.02G0028900-1P
- Sspon.08G0029530-1D
- Sspon.08G0010610-1A
- Sspon.01G0007710-1A
- Sspon.04G0004090-1P
- Sspon.02G0028900-2B
- Sspon.08G0010570-2B
- Sspon.01G0007710-3D
- Sspon.04G0004090-1A
- Sspon.05G0032150-1C
- Sspon.04G0004080-1A
- Sspon.01G0007710-2B
- Sspon.05G0007230-2B
- Sspon.02G0028900-1A
- Sspon.08G0010570-1A
- Sspon.08G0010590-1A
- Sspon.01G0054380-2D
- Sspon.04G0004080-2C
- Sspon.05G0032150-2D
- Sspon.04G0004090-2D
- Sspon.04G0004080-3D

Lipid metabolism > lipid droplet-associated activities > dehydrogenase (STEROLEOSIN/SLO/HSD) (22):
- Sspon.01G0022290-1A
- Sspon.01G0022290-2B
- Sspon.01G0022290-3C
- Sspon.01G0032420-1A
- Sspon.01G0032420-2D
- Sspon.02G0002400-1A
- Sspon.02G0002400-1P
- Sspon.02G0002400-2C
- Sspon.02G0002410-1A
- Sspon.02G0002410-2B
- Sspon.04G0032870-1C
- Sspon.04G0032870-2D
- Sspon.05G0012710-1A
- Sspon.05G0012710-2B
- Sspon.05G0012720-1A
- Sspon.05G0012720-2B
- Sspon.05G0012720-3D
- Sspon.05G0033420-1C
- Sspon.06G0014350-1A
- Sspon.06G0014350-1T
- Sspon.06G0014350-2B
- Sspon.06G0014350-3D

Lipid metabolism > lipid droplet-associated activities > associated factor (LDAP) (6):
- Sspon.02G0001270-1A
- Sspon.02G0001270-1P
- Sspon.02G0001270-2D
- Sspon.07G0012920-1A
- Sspon.07G0012920-2B
- Sspon.07G0012920-3D

Lipid metabolism > lipid droplet-associated activities > associated factor (LDIP) (4):
Sspon.06G0006230-1A Sspon.06G0006230-2B Sspon.06G0006230-3C Sspon.06G0006230-4D

Lipid metabolism > lipid droplet-associated activities > associated factor (OBAP) (4):
- Sspon.04G0006260-2D
- Sspon.04G0006260-1A
- Sspon.03G0007240-1A
- Sspon.03G0007240-2D
